EMBL GEMs Sporosarcina newyorkensis 2681: genome-scale metabolic model of Sporosarcina newyorkensis 2681
Built automatically with CarveMe from the RefSeq genome (Machado et al. 2018, PMID 30192979).

The model has 1424 reactions, 1002 metabolites and 765 genes. Metabolites by compartment: cytosol 689, extracellular space 169, periplasm 144.
The model file names no subsystems; reactions are grouped by the subsystem or pathway that their identifiers have in BiGG, VMH, KEGG or MetaCyc, so a group may be only a fragment of its pathway.

Subsystems (reactions, genes):
- Exchange and demand reactions: 169, 0
- Cofactor and Prosthetic Group Biosynthesis: 91, 86
- Transport, Inner Membrane: 87, 41
- Nucleotide Salvage Pathway: 85, 48
- Transport: 79, 85
- Glycerophospholipid metabolism: 78, 10
- Alternate Carbon Metabolism: 74, 70
- Cell Envelope Biosynthesis: 67, 33
- Transport, Outer Membrane Porin: 61, 2
- Membrane Lipid Metabolism: 46, 25
- Transport, extracellular: 38, 40
- Inorganic Ion Transport and Metabolism: 31, 14
- Reactions with no subsystem: 27, 20
- Methionine Metabolism: 24, 18
- Arginine and proline metabolism: 23, 24
- Amino acids and related molecules: 20, 17
- Tyrosine, Tryptophan, and Phenylalanine Metabolism: 20, 19
- Transport, Outer Membrane: 19, 1
- Valine, leucine, and isoleucine metabolism: 19, 18
- Glycolysis / Gluconeogenesis: 18, 21
- Purine and Pyrimidine Biosynthesis: 16, 19
- Murein Recycling: 15, 8
- Citric Acid Cycle: 14, 17
- Histidine metabolism: 14, 17
- Nucleotides and nucleic acids: 13, 8
- Cysteine Metabolism: 13, 18
- Threonine and Lysine Metabolism: 13, 16
- Oxidative Phosphorylation: 12, 17
- Murein Biosynthesis: 12, 4
- Folate Metabolism: 11, 10
- Pyruvate metabolism: 10, 12
- Glycine and Serine Metabolism: 9, 11
- Carbohydrates and related molecules: 8, 8
- Valine, leucine and isoleucine degradation: 7, 9
- Pentose phosphate pathway: 7, 6
- Lipids: 6, 7
- Nitrogen metabolism: 6, 2
- Anaplerotic Reactions: 6, 6
- Central Metabolism: 5, 8
- Aromatic Compounds Degradation, B Ketoadipate pathway: 5, 2
- Butanoate metabolism: 5, 4
- 4 hydroxyphenylacetate catabolism: 5, 4
- Vitamins and Cofactor Biosynthesis: 5, 3
- Coenzymes and prosthetic groups: 5, 5
- Amino Acid Metabolism: 5, 5
- Alanine and Aspartate Metabolism: 5, 6
- Glyoxylate and dicarboxylate metabolism: 5, 6
- NAD Metabolism: 5, 3
- Aromatic Compounds Degradation, Toluene Pathway: 4, 3
- Nucleotide Metabolism: 4, 4
- Purine metabolism: 4, 3
- Membrane bioenergetics: 4, 9
- Pyrimidine metabolism: 4, 3
- Tyrosine metabolism: 3, 2
- Fatty Acid Degradation: 3, 8
- TCA cycle: 3, 4
- Glycerolipid metabolism: 3, 6
- Sulfur metabolism: 3, 2
- Folate biosynthesis: 3, 2
- Fatty acid activation: 3, 3
- PHAs Metabolism: 2, 1
- Aromatic Acid Breakdown: 2, 4
- Nucleotides: 2, 2
- Glycine, serine and threonine metabolism: 2, 5
- Aromatic Compound degradation: 2, 1
- Other Amino Acid Metabolism: 2, 4
- Riboflavin metabolism: 2, 2
- Phosphate and sulfur: 2, 2
- Energy Metabolism: 2, 0
- Galactose metabolism: 2, 0
- Glutamate metabolism: 2, 2
- Methylglyoxal Metabolism: 2, 6
- Biomass and maintenance functions: 2, 3
- Ubiquinone and other terpenoid-quinone biosynthesis: 1, 1
- Benzoate degradation: 1, 3
- Urea cycle and metabolism of amino groups: 1, 1
- Vitamins & Cofactor Biosynthesis: 1, 1
- Alternate Carbon, Butanediol Metabolism: 1, 7
- Purine metabolism (De novo): 1, 2
- Stickland Reaction: 1, 1
- Redox Metabolism: 1, 1
- Starch metabolism: 1, 1
- beta-Alanine metabolism: 1, 0
- Alternate Carbon and Nitrogen source, Amines and Polyamines Metabolism: 1, 1
- Fatty acid synthesis: 1, 0
- Fructose and mannose metabolism: 1, 1
- Methane metabolism: 1, 2
- One carbon pool by folate: 1, 1
- Glyoxylate Metabolism: 1, 1
- Glycogen Metabolism: 1, 1
- Calvin cycle/Pentose phosphate pathway: 1, 0
- Glutathione metabolism: 1, 1
- Terpenoid backbone biosynthesis: 1, 1
- Channel-type facilitator: 1, 6
- ATP-driven transport: 1, 1
- Starch and sucrose metabolism: 1, 1
- Inositol phosphate metabolism: 1, 0
- 1 2 Propanediol Catabolism: 1, 1
- Inositol Metabolism: 1, 1
- Wood Ljungadhl Pathway: 1, 0
- Nicotinate and nicotinamide metabolism: 1, 1
- Nitrite metabolism: 1, 1
- Propanoate metabolism: 1, 2
- Putative Transporters: 1, 1
- Alanine, aspartate and glutamate metabolism: 1, 1
- Oxidoreduction of electron transfer metabolites: 1, 1
- SUCC transport: 1, 1
- Cofactor and Prosthetic Group Metabolism: 1, 4
- Thiamine metabolism: 1, 0
- Tryptophan metabolism: 1, 1
- Aminosugar metabolism: 1, 1
- UREA CYCLE: 1, 7

Biomass reaction Biomass reaction: 0.000215957 10-Formyltetrahydrofolate + 0.497466 L-Alanine + 0.000215957 S-Adenosyl-L-methionine + 0.286451 L-Arginine + 0.233442 L-Asparagine + 0.233442 L-Aspartate + 52.4155 ATP + 0.00504062 Calcium + 0.00504062 Chloride + 0.000557809 Coenzyme A + 9.68419e-05 Co2+ + 0.129292 CTP + 0.000686609 Cu2+ + 0.0886878 L-Cysteine + 0.0253397 DATP + 0.0261638 DCTP + 0.0261638 DGTP + 0.0253397 DTTP + 0.000215957 Flavin adenine dinucleotide oxidized + 0.00650293 Fe2+ + 0.00756142 Fe3+ + 0.254849 L-Glutamine + 0.254849 L-Glutamate + 0.59329 Glycine + 0.208303 GTP + 47.0666 H2O + 0.0917461 L-Histidine + 0.281354 L-Isoleucine + 0.189029 Potassium + 0.436303 L-Leucine + 0.332324 L-Lysine + 0.148832 L-Methionine + 0.00840103 Magnesium + 0.000215957 5,10-Methylenetetrahydrofolate + 0.000669178 Mn2+ + 9.68419e-05 Menaquinol 8 + 0.00177318 Nicotinamide adenine dinucleotide + 0.000432883 Nicotinamide adenine dinucleotide phosphate + 0.179414 L-Phenylalanine + 0.214074 L-Proline + 0.000215957 Pyridoxal 5'-phosphate + 0.000215957 Riboflavin + 0.208977 L-Serine + 0.004201 Sulfate + 0.000215957 5,6,7,8-Tetrahydrofolate + 0.000215957 Thiamine diphosphate + 0.245675 L-Threonine + 0.0550478 L-Tryptophan + 0.133541 L-Tyrosine + 0.0968419 Undecaprenyl-diphospho-N-acetylmuramoyl-(N-acetylglucosamine)-L-ala-D-glu-meso-2,6-diaminopimeloyl-D-ala-D-ala + 0.139553 UTP + 0.409798 L-Valine + 0.000330231 Zinc => 52.2462 ADP + 52.2462 H+ + 52.242 Phosphate + 0.749462 Diphosphate